Organism: Paludibacter propionicigenes WB4, genome GCF_000183135.1 (Bacteroidota); 4 of 10 orthologous groups of one pathway present.

- PorA, Pyruvate:ferredoxin oxidoreductase or related 2-oxoacid:ferredoxin oxidoreductase, alpha subunit (COG0674; EC 1.2.7.1): PALPR_RS01840 (WP_013443900.1, 1177 aa), PALPR_RS02575 (WP_013444048.1, 360 aa), PALPR_RS09660 (WP_013445435.1, 615 aa)
- PorB, Pyruvate:ferredoxin oxidoreductase or related 2-oxoacid:ferredoxin oxidoreductase, beta subunit (COG1013; EC 1.2.7.1): PALPR_RS01840 (WP_013443900.1, 1177 aa), PALPR_RS02570 (WP_013444047.1, 253 aa), PALPR_RS09665 (WP_013445436.1, 341 aa)
- PorG, Pyruvate:ferredoxin oxidoreductase or related 2-oxoacid:ferredoxin oxidoreductase, gamma subunit (COG1014; EC 1.2.7.1): PALPR_RS01840 (WP_013443900.1, 1177 aa), PALPR_RS02565 (WP_013444046.1, 181 aa), PALPR_RS09660 (WP_013445435.1, 615 aa)
- PorD, Pyruvate:ferredoxin oxidoreductase or related 2-oxoacid:ferredoxin oxidoreductase, delta subunit (COG1144; EC 1.2.7.1): PALPR_RS01840 (WP_013443900.1, 1177 aa)
Not found in this genome: AcoB (COG0022), AceF (COG0508), AcoA (COG1071), PflD (COG1882), AceE (COG2609), PDC1 (COG3961)

Pathway or system: Pyruvate oxidation.
